Alpha-ribazole biosynthesis in Edwardsiella tarda FL6-60

Class: Nucleoside biosynthesis. Proteins placed by automatic annotation (unreviewed entries).

Sub-pathway: alpha-ribazole from 5,6-dimethylbenzimidazole
Step 1 of 2: nicotinate-nucleotide--dimethylbenzimidazole phosphoribosyltransferase (EC 2.4.2.21). Genes: cobT (ETAF_1666, A0A0H3DV07)
  5,6-dimethylbenzimidazole + nicotinate beta-D-ribonucleotide = alpha-ribazole 5'-phosphate + nicotinate + H(+) [RHEA:11196]
